S-adenosyl-L-methionine biosynthesis in Eudyptes chrysocome

Class: Amino-acid biosynthesis. Proteins placed by automatic annotation (unreviewed entries).

Sub-pathway: S-adenosyl-L-methionine from L-methionine
Step 1 of 1: methionine adenosyltransferase (EC 2.5.1.6). Genes: MAT2A_1 (FQV12_0004495, A0A8J4KGX6), MAT2A_0 (FQV12_0005738, A0A8J4L365), MAT1A (FQV12_0009023, A0A8J4NPT5)
  L-methionine + ATP + H2O = S-adenosyl-L-methionine + phosphate + diphosphate [RHEA:21080]

Not placed at a step:
Other members. Genes: MAT2B (FQV12_0001496, A0A8J4L8B1)
